Organism: Sorghum bicolor
Source: SorghumBicolorCyc table of 20230103 (computationally predicted pathway/genome database)

Reactions in order:
1. pyruvate + phosphate + ATP <=> H+ + phosphoenolpyruvate + AMP + diphosphate (EC 2.7.9.1)
   enzyme: pyruvate phosphate dikinase, encoded by Sobic.009G132900, Sobic.001G326900
   follows step 6, 5
2. phosphoenolpyruvate + hydrogen carbonate => phosphate + oxaloacetate (EC 4.1.1.31)
   enzyme: phosphoenolpyruvate carboxylase, encoded by Sobic.010G160700, Sobic.003G100600, Sobic.003G301800, Sobic.004G106900, Sobic.007G106500, Sobic.002G167000
3. H+ + NADPH + oxaloacetate <=> (S)-malate + NADP+ (EC 1.1.1.82)
   enzyme: malate dehydrogenase (NADP), encoded by Sobic.003G036000, Sobic.003G036200, Sobic.003G292400, Sobic.003G280900, Sobic.009G108700, Sobic.009G069600, Sobic.005G154850, Sobic.007G166200, Sobic.007G166300
4. (S)-malate => (S)-malate [out]
   no enzyme is linked to this step in the database
5. (S)-malate + NADP+ => pyruvate + CO2 + NADPH (EC 1.1.1.40)
   enzyme: malate dehydrogenase, encoded by Sobic.007G166300, Sobic.007G166200, Sobic.005G154850, Sobic.009G069600, Sobic.009G108700, Sobic.003G280900, Sobic.003G292400, Sobic.003G036200, Sobic.003G036000
   follows step 3
6. pyruvate [in] => pyruvate [out] (location: inner membrane (sensu Gram-negative Bacteria))
   no enzyme is linked to this step in the database
7. hydrogen carbonate + H+ <=> CO2 + H2O (EC 4.2.1.1)
   enzyme: carbonic anhydrase, encoded by Sobic.003G234400

Genes (18): Sobic.009G132900, Sobic.001G326900, Sobic.010G160700, Sobic.003G100600, Sobic.003G301800, Sobic.004G106900, Sobic.007G106500, Sobic.002G167000, Sobic.003G036000, Sobic.003G036200, Sobic.003G292400, Sobic.003G280900, Sobic.009G108700, Sobic.009G069600, Sobic.005G154850, Sobic.007G166200, Sobic.007G166300, Sobic.003G234400

The pathway described above is: C4 photosynthetic carbon assimilation cycle, NADP-ME type

Identifier: PWY-241
Synonyms: PCA cycle; C4 photosynthesis
Pathway class: Photosynthesis
Expected taxonomic range: Embryophyta
Evidence in the reference record: computational

Summary (from the reference record of this pathway):
RUBISCO (ribulose bisphosphate carboxylase/oxygenase) has both carboxylase (photosynthetic CO2 fixation) and oxygenase (photorespiration) activity. The carboxylase activity requires high CO2/O2 ratio to fix CO2, whereas the oxygenase activity acts at a decreased CO2/O2 ratio. At the time of RUBISCO's first evolution, atmospheric CO2 concentration was very high and favored carboxylase activity. However, later in evolution, atmospheric O2 began to rise and RUBISCO oxygenase activity increased while carboxylase activity decreased. At current CO2 levels, photorespiration can reduce photosynthesis by more than 40%. C4 plants have evolved to response to lowered CO2 level. The C4 photosynthetic carbon assimilation cycle transports CO2 from mesophyll cells to bundle sheath cells via C4 acids and generates a much higher concentration of CO2 in the bundle sheath cells. The result is a suppression of photorespiration and the maximization of photosynthesis. There are three variations of the C4 photosynthetic carbon assimilation cycle. Here the presented one is the so-called NADP-ME (NADP-malic enzyme) variant, found in major C4 crops such as maize, sorghum, and sugar cane.
